Exchange and demand reactions in Salinisphaera hydrothermalis C41B8
Subsystem of EMBL GEMs Salinisphaera hydrothermalis C41B8, a genome-scale metabolic model of Salinisphaera hydrothermalis C41B8. It holds 156 reactions.

Boundary reactions, extracellular space, both ways: D-Glucose; H2O; 2-Dehydro-D-gluconate; H+; 2-Phosphoglycolate; 3,4-Dihydroxy-trans-cinnamate; L-Leucine; 3-Oxoadipate; 4-Hydroxybenzaldehyde; 4-Hydroxybenzoate; L-Alanine; 4-Hydroxy-L-threonine; Chloride; L-Arabinose; Acetaldehyde; Acetate; Choline; Phosphate; Adenosine; Inosine; Ammonium; Acetamide; 2-Oxoglutarate; L-Malate; D-Alanyl-D-alanine; D-Alanine; L-Glutamine; Glycine; L-Serine; L-Arginine; Allantoin; Cys-Gly; Maltose; D Arabinose; Fe3+; L-Lysine; Ornithine; Arsenite; Arsenate; Potassium; L-Proline; Methanol; R R 2 3 Butanediol; Butanesulfonate; Butyrate (n-C4:0); Benzyl alcohol; Benzoate; Calcium; 1,5-Diaminopentane; Citrate; Magnesium; Mn2+; Co2+; Zinc; Succinate; Formate; Cold adapted KDO(2)-lipid (A); Oxalate; CO2; Coniferol; L-Carnitine; Cytosine; Cu2+; Cu+; O2; L-Cystathionine; L-Glutamate; Diacetyl; Deoxyadenosine; Decanoate (n-C10:0); 2-Dehydro-3-deoxy-D-gluconate; Dihydroxyacetone; D-Lactate; Deoxyribose; D-Galacturonate; Ethanolamine; Ethanol; H2; Fe2+; Formamide; D-Fructose; Sn-Glycero-3-phosphocholine; Glycerophosphoglycerol; Glycerophosphoserine; D-Galactose; Beta D-Galactose; D-Galactonate; D-Galactarate; Reduced glutathione; D-Gluconate; D-Glucuronate; Glycine betaine; Glycerol; 4-Amino-4-deoxy-L-arabinose modified core oligosaccharide lipid A (G. metallireducens, variant 1); Guanosine; Oxidized glutathione; Hydrogen peroxide; Guanine; Hydrogen sulfide; Hexanesulfonate; L-Histidine; L-Homoserine; 4-Hydroxyphenylacetate; Hypoxanthine; Taurine; Isobutyrate; Isocitrate; L-Idonate; L-Isoleucine; Myo-Inositol; KDO(2)-lipid IV(A); Alpha L Arabinan; L-alanine-L-glutamate; KDO(2)-lipid (A); L-Lactate; D-Malate; Molybdate; Undecaprenyl diphosphate; Methanesulfonate; Nitrite; Nitrate; Nitric oxide; Oxaloacetate; Octanoate (n-C8:0); Propionate (n-C3:0); L-Prolinylglycine; Putrescine; Pyruvate; Sulfate; Urate; L-Valine; Ribitol; Spermidine; D-Ribose; Salmochelin-S4-Fe-III; Salmochelin-S4; D-Sorbitol; Sulfur; L-tartrate; Tetrathionate; Toluene; Trehalose; Thiosulfate; Undecaprenyl phosphate; Uracil; Xanthine; Xanthosine; D-Xylose.
Boundary reactions, cytosol, leaves the system: 2-Octaprenyl-6-hydroxyphenol; P-Cresol; 4-Hydroxy-benzyl alcohol; 5'-deoxyribose; Bis-molybdopterin guanine dinucleotide; Heme O; Lipoate (protein bound); Siroheme.